Protoporphyrin-IX biosynthesis in Aliiruegeria haliotis

Class: Porphyrin-containing compound metabolism. Proteins placed by automatic annotation (unreviewed entries).

Sub-pathway: 5-aminolevulinate from glycine
Step 1 of 1: 5-aminolevulinate synthase (EC 2.3.1.37). Genes: CLV78_108127 (A0A2T0RKY6), CLV78_101609 (A0A2T0RZA6)
  succinyl-CoA + glycine + H(+) = 5-aminolevulinate + CO2 + CoA [RHEA:12921]

Sub-pathway: coproporphyrinogen-III from 5-aminolevulinate
Step 1 of 4: porphobilinogen synthase (EC 4.2.1.24). Genes: CLV78_10987 (A0A2T0RJV5)
  2 5-aminolevulinate = porphobilinogen + 2 H2O + H(+) [RHEA:24064]
Step 2 of 4: hydroxymethylbilane synthase (EC 2.5.1.61). Genes: hemC (CLV78_103234, A0A2T0RT75)
  4 porphobilinogen + H2O = hydroxymethylbilane + 4 NH4(+) [RHEA:13185]
Step 4 of 4: uroporphyrinogen decarboxylase (EC 4.1.1.37). Genes: hemE (CLV78_103235, A0A2T0RT40)
  uroporphyrinogen III + 4 H(+) = coproporphyrinogen III + 4 CO2 [RHEA:19865]

Sub-pathway: protoporphyrinogen-IX from coproporphyrinogen-III (AdoMet route)
Step 1 of 1: coproporphyrinogen dehydrogenase (EC 1.3.98.3). Genes: CLV78_103254 (A0A2T0RT97)
  coproporphyrinogen III + 2 S-adenosyl-L-methionine = protoporphyrinogen IX + 2 5'-deoxyadenosine + 2 L-methionine + 2 CO2 [RHEA:15425]

Sub-pathway: protoporphyrin-IX from protoporphyrinogen-IX
Step 1 of 1. Genes: CLV78_11262 (A0A2T0RHR7)
  protoporphyrinogen IX + 3 A = protoporphyrin IX + 3 AH2 [RHEA:62000]
